A KEGG organism pathway
Organism: Flavobacterium faecale (Prokaryotes > Bacteria > Bacteroidota > Flavobacterium)
Genes are placed on KEGG's reference pathway by orthology. The organism may not use every step.

Genes:
- FFWV33_03435: cell envelope biogenesis protein OmpA [K02557]
- FFWV33_13565: hypothetical protein [K02557]
- FFWV33_00935: RNA polymerase subunit sigma [K03086]
- FFWV33_05910: RNA polymerase sigma-54 factor [K03092]

This pathway is Flagellar assembly - Flavobacterium faecale.
KEGG pathway ffa02040
Class: Cellular Processes > Cell motility
